Mitochondrial Electron Transport Chain (SMP0087261, PW088280)

Organism: Bos taurus
Category: Metabolic
Propagated by homology from PW000165

Description:
The electron transport chain in mitochondria leads to the transport of hydrogen ions across the inner membrane of the mitochndria, and this proton gradient is eventually used in the production of ATP. Electrons travel down a chain of electron carriers in the inner mitochondrial membrane, ending with oxygen. The outer membrane of the mitochondrion is permeable to ions and other small molecules and nothing in this pathway requires a specific transporter to enter into the intermembrane space. However, the inner membrane is only permeable to water, oxygen and carbon dioxide, and all other molecules, including protons, require transport proteins. Phosphate is able to enter the mitochondrial matrix via the glucose-6-phosphate translocase, and ADP is able to enter the matrix as ATP leaves it via the ADP/ATP translocase 1 protein. Electrons donated by NADH can enter the electron transport chain as NADH dehydrogenase, known as complex I, facilitates their transfer to ubiquinone, also known as coenzyme Q10. As this occurs, the coenzyme Q10 becomes reduced to form ubiquinol, and protons are pumped from the intermembrane space to the matrix. Lower energy electrons can also be donated to complex II, which includes succinate dehydrogenase and contains FAD. These electrons move from succinic acid to the FAD in the enzyme complex, and then to coenzyme Q10, which is reduced to ubiquinol. Throughout this, succinic acid from the citric acid cycle is converted to fumaric acid, which then returns to the citric acid cycle. This step, unlike the others in the electron transport chain, does not result in any protons being pumped from the matrix to the intermembrane space. Regardless of which complex moved the electrons to coenzyme Q10, the cytochrome b-c1 complex, also known as complex III, catalyzes the movement of electrons from ubiquinol to cytochrome c, oxidizing ubiquinol to ubiquinone and reducing cytochrome c. This process also leads to the pumping of hydrogen ions into the intermembrane space. Finally, the transfer of electrons from the reduced cytochrome c is catalyzed by cytochrome c oxidase, also known as complex IV of the electron transport chain. This reaction oxidizes cytochrome c for further electron transport, and transfers the electrons to oxygen, forming molecules of water. This reaction also allows protons to be pumped across the membrane. The proton gradient that is built up through the electron transport chain allows protons to flow through the ATP synthase proteins in the mitochondrial inner membrane, providing the energy required to synthesize ATP from ADP.

Proteins:
ADP/ATP translocase 1 (SLC25A4, P02722); Succinate dehydrogenase [ubiquinone] cytochrome b small subunit, mitochondrial (SDHD, Q5UAB3); Cytochrome b-c1 complex subunit 1, mitochondrial (UQCRC1, P31800); Glyceraldehyde-3-phosphate dehydrogenase (GAPDH, Q3ZCB1); Glycerol-3-phosphate dehydrogenase, mitochondrial (GPD2, A6QLU1); Succinate dehydrogenase cytochrome b560 subunit, mitochondrial (SDHC, Q9T2T6); Succinate dehydrogenase [ubiquinone] iron-sulfur subunit, mitochondrial (SDHB, Q3T189); Succinate dehydrogenase [ubiquinone] flavoprotein subunit, mitochondrial (SDHA, Q9TUY8); Sugar phosphate exchanger 3 (SLC37A3, Q17QZ3); Cytochrome c (CYCS, Q2KJD4); Glycerol-3-phosphate dehydrogenase [NAD(+)], cytoplasmic (GPD1, Q5EA88)

Metabolites:
Adenosine diphosphate; Adenosine triphosphate; Coenzyme Q10; D-Glyceraldehyde 3-phosphate; Dihydroxyacetone phosphate; Fumaric acid; Glyceric acid 1,3-biphosphate; Glycerol 3-phosphate; Hydrogen Ion; NAD; NADH; Oxygen; Phosphate; Succinic acid; Ubiquinol-8; Water

Reactions and transport:
1. Transport: Adenosine diphosphate [Mitochondrial Outer Membrane] + Adenosine triphosphate [Mitochondrial Matrix] => Adenosine triphosphate [Mitochondrial Outer Membrane] + Adenosine diphosphate [Mitochondrial Matrix]; transporter: ADP/ATP translocase 1 (SLC25A4)
2. Transport: Adenosine diphosphate [Cytosol] => Adenosine diphosphate [Mitochondrial Outer Membrane]
3. Transport: Adenosine triphosphate [Mitochondrial Outer Membrane] => Adenosine triphosphate [Cytosol]
4. Transport: Phosphate [Cytosol] => Phosphate [Mitochondrial Outer Membrane]
5. Transport: Phosphate [Mitochondrial Outer Membrane] => Phosphate [Mitochondrial Matrix]; transporter: Sugar phosphate exchanger 3 (SLC37A3)
6. Cytochrome c [Mitochondrial Matrix] + Hydrogen Ion [Mitochondrial Matrix] + Water [Mitochondrial Matrix] => Cytochrome c [Mitochondrial Matrix] + Oxygen [Mitochondrial Intermembrane Space] + Hydrogen Ion [Mitochondrial Matrix] + Hydrogen Ion [Mitochondrial Intermembrane Space]; EC 1.9.3.1
7. NAD + D-Glyceraldehyde 3-phosphate => Phosphate + NADH + Glyceric acid 1,3-biphosphate; catalysed by Glyceraldehyde-3-phosphate dehydrogenase (GAPDH); in Cytosol
8. Ubiquinol-8 [Mitochondrial Inner Membrane] + Hydrogen Ion [Mitochondrial Matrix] + Cytochrome c [Mitochondrial Matrix] => Coenzyme Q10 [Mitochondrial Inner Membrane] + Hydrogen Ion [Mitochondrial Intermembrane Space] + Cytochrome c [Mitochondrial Matrix]; catalysed by Cytochrome b-c1 complex subunit 1, mitochondrial (UQCRC1) in Mitochondrial Inner Membrane
9. Coenzyme Q10 + Succinic acid => Ubiquinol-8 + Fumaric acid; catalysed by Succinate dehydrogenase (SDHB, SDHD, SDHA, SDHC); EC 1.3.5.1; in Mitochondrial Inner Membrane
10. Coenzyme Q10 + Glycerol 3-phosphate => Ubiquinol-8 + Dihydroxyacetone phosphate; catalysed by Glycerol-3-phosphate dehydrogenase, mitochondrial (GPD2); EC 1.1.5.3; in Mitochondrial Intermembrane Space
11. Transport: Dihydroxyacetone phosphate [Mitochondrial Intermembrane Space] => Dihydroxyacetone phosphate [Cytosol]
12. Dihydroxyacetone phosphate + NADH => NAD + Glycerol 3-phosphate; catalysed by Glycerol-3-phosphate dehydrogenase [NAD(+)], cytoplasmic (GPD1); EC 1.1.1.8; in Cytosol
13. Transport: Glycerol 3-phosphate [Mitochondrial Intermembrane Space] => Glycerol 3-phosphate [Cytosol]

Linked pathways:
Citric Acid Cycle (SMP0000057) via Succinic acid, Fumaric acid; Gluconeogenesis (SMP0000128) via D-Glyceraldehyde 3-phosphate, Glyceric acid 1,3-biphosphate